A KEGG organism pathway
Organism: Phocoena sinus (vaquita) (Eukaryotes > Animals > Mammals > Artiodactyla)
The steps and any description are KEGG's general ones. This genome's genes are matched to them by orthology.

Interactions and regulation (reference wiring, genes placed by orthology):
* Acetylcholine activates CHRM3.
* CHRM3 activates GNAQ.
* GNAQ activates PLCB1 group (PLCB1, PLCB4, PLCB2, PLCB3).
* PLCB1 group activates Diacylglycerol and D-myo-Inositol 1,4,5-trisphosphate.
* Diacylglycerol activates PRKCA/PRKCB/PRKCG.
* D-myo-Inositol 1,4,5-trisphosphate activates ITPR1/ITPR2/ITPR3.
* CCK is linked to CCKAR (relation type not given).
* CCKAR activates GNAQ.
* CCKAR indirectly activates CD38/BST1.
* CD38/BST1 activates Cyclic ADP-ribose and Nicotinic acid adenine dinucleotide phosphate.
* Cyclic ADP-ribose activates RYR2.
* Nicotinic acid adenine dinucleotide phosphate activates TPCN2.
* Calcium cation acts indirectly on KCNQ1.
* Calcium cation activates CLCA1 group (CLCA1, CLCA2, CLCA4, 116759361 [CLCA3_4]) and KCNMA1.
* Calcium cation activates RYR2.
* SCT is linked to SCTR (relation type not given).
* SCTR activates GNAS/116740990 [GNAS].
* GNAS/116740990 [GNAS] activates ADCY1 group (ADCY1, ADCY2, ADCY3, ADCY4, ADCY5, ADCY6, ADCY7, ADCY8, ADCY9).
* ADCY1 group activates 3',5'-Cyclic AMP.
* 3',5'-Cyclic AMP indirectly activates KCNMA1 and CFTR.

Genes:
* PLA2G1B (116739033): phospholipase A2 [K01047; EC 3.1.1.4]
* PLA2G3 (116739333): group 3 secretory phospholipase A2 [K01047; EC 3.1.1.4]
* 116739588: group IIE secretory phospholipase A2-like [K01047; EC 3.1.1.4]
* PLA2G2D (116739595): group IID secretory phospholipase A2 [K01047; EC 3.1.1.4]
* PLA2G5 (116739599): calcium-dependent phospholipase A2 [K01047; EC 3.1.1.4]
* PLA2G12B (116741866): group XIIB secretory phospholipase A2-like protein isoform X1 [K01047; EC 3.1.1.4]
* PLA2G2F (116753752): LOW QUALITY PROTEIN: group IIF secretory phospholipase A2 [K01047; EC 3.1.1.4]
* PLA2G2C (116753850): putative inactive group IIC secretory phospholipase A2 [K01047; EC 3.1.1.4]
* PLA2G12A (116754536): group XIIA secretory phospholipase A2 [K01047; EC 3.1.1.4]
* AMY2A (116751169): pancreatic alpha-amylase [K01176; EC 3.2.1.1]
* CD38 (116754512): ADP-ribosyl cyclase/cyclic ADP-ribose hydrolase 1 [K01242; EC 3.2.2.6, 2.4.99.20]
* CPB1 (116753196): carboxypeptidase B [K01291; EC 3.4.17.2]
* CPA2 (116759123): LOW QUALITY PROTEIN: carboxypeptidase A2 [K01298; EC 3.4.17.15]
* CPB2 (116742987): carboxypeptidase B2 [K01300; EC 3.4.17.20]
* CTRB2 (116743430): chymotrypsinogen B2 isoform X1 [K01310; EC 3.4.21.1]
* 116744283: chymotrypsinogen 2 [K01310; EC 3.4.21.1]
* 116744761: chymotrypsinogen B-like [K01310; EC 3.4.21.1]
* 116759203: LOW QUALITY PROTEIN: trypsin-like [K01312; EC 3.4.21.4]
* 116739941: chymotrypsin-like elastase family member 3B [K01345; EC 3.4.21.70]
* 116753406: LOW QUALITY PROTEIN: chymotrypsin-like elastase family member 2A [K01346; EC 3.4.21.71]
* FXYD2 (116758154): sodium/potassium-transporting ATPase subunit gamma isoform X1 [K01538]
* ATP1A1 (116738896): sodium/potassium-transporting ATPase subunit alpha-1 isoform X1 [K01539; EC 7.2.2.13]
* ATP1A2 (116742064): sodium/potassium-transporting ATPase subunit alpha-2 [K01539; EC 7.2.2.13]
* ATP1A3 (116744406): sodium/potassium-transporting ATPase subunit alpha-3 isoform X1 [K01539; EC 7.2.2.13]
* 116755861: LOW QUALITY PROTEIN: sodium/potassium-transporting ATPase subunit alpha-4-like [K01539; EC 7.2.2.13]
* ATP1B2 (116746443): sodium/potassium-transporting ATPase subunit beta-2 isoform X1 [K01540]
* ATP1B4 (116747669): protein ATP1B4 isoform X1 [K01540]
* ATP1B3 (116753189): sodium/potassium-transporting ATPase subunit beta-3 isoform X1 [K01540]
* 116758266: LOW QUALITY PROTEIN: sodium/potassium-transporting ATPase subunit beta-3-like [K01540]
* PRKCA (116745476): protein kinase C alpha type [K02677; EC 2.7.11.13]
* CHRM3 (116741521): muscarinic acetylcholine receptor M3 [K04131]
* CCKAR (116754410): cholecystokinin receptor type A [K04194]
* RAP1A (116755898): ras-related protein Rap-1A isoform X1 [K04353]
* RAC1 (116739565): ras-related C3 botulinum toxin substrate 1 [K04392]
* 116761737: LOW QUALITY PROTEIN: ras-related C3 botulinum toxin substrate 1-like [K04392]
* RHOA (116762804): transforming protein RhoA isoform X1 [K04513]
* SCTR (116756968): secretin receptor isoform X1 [K04588]
* GNAS (116740988): guanine nucleotide-binding protein G(s) subunit alpha isoforms XLas isoform X1 [K04632]
* 116740990: neuroendocrine secretory protein 55-like [K04632]
* GNAQ (116755414): guanine nucleotide-binding protein G(q) subunit alpha [K04634]
* KCNQ1 (116757840): potassium voltage-gated channel subfamily KQT member 1 isoform X1 [K04926]
* KCNMA1 (116741577): LOW QUALITY PROTEIN: calcium-activated potassium channel subunit alpha-1 [K04936]
* ITPR1 (116761601): inositol 1,4,5-trisphosphate receptor type 1 isoform X1 [K04958]
* ITPR2 (116760890): inositol 1,4,5-trisphosphate receptor type 2 isoform X1 [K04959]
* ITPR3 (116761675): inositol 1,4,5-trisphosphate receptor type 3 isoform X1 [K04960]
* RYR2 (116741907): LOW QUALITY PROTEIN: ryanodine receptor 2 [K04962]
* TRPC1 (116753495): LOW QUALITY PROTEIN: short transient receptor potential channel 1 [K04964]
* CLCA1 (116751411): calcium-activated chloride channel regulator 1 [K05027]
* CLCA2 (116759310): calcium-activated chloride channel regulator 2 [K05028]
* CLCA4 (116751404): calcium-activated chloride channel regulator 3/4 [K05030]
* 116759361: calcium-activated chloride channel regulator 3/4 [K05030]
* CFTR (116759844): cystic fibrosis transmembrane conductance regulator [K05031; EC 5.6.1.6]
* CCK (116762653): cholecystokinin [K05226]
* SCT (116758688): secretin [K05263]
* SLC9A1 (116761037): sodium/hydrogen exchanger 1 [K05742]
* ATP2B3 (116747968): plasma membrane calcium-transporting ATPase 3 isoform X1 [K05850; EC 7.2.2.10]
* ATP2B4 (116748402): plasma membrane calcium-transporting ATPase 4 isoform X1 [K05850; EC 7.2.2.10]
* ATP2B1 (116760098): plasma membrane calcium-transporting ATPase 1 [K05850; EC 7.2.2.10]
* ATP2B2 (116762646): plasma membrane calcium-transporting ATPase 2 isoform X1 [K05850; EC 7.2.2.10]
* ATP2A2 (116738913): sarcoplasmic/endoplasmic reticulum calcium ATPase 2 isoform X1 [K05853; EC 7.2.2.10]
* ATP2A1 (116740335): sarcoplasmic/endoplasmic reticulum calcium ATPase 1 [K05853; EC 7.2.2.10]
* ATP2A3 (116745111): sarcoplasmic/endoplasmic reticulum calcium ATPase 3 isoform X1 [K05853; EC 7.2.2.10]
* PLCB1 (116740640): LOW QUALITY PROTEIN: 1-phosphatidylinositol 4,5-bisphosphate phosphodiesterase beta-1 [K05858; EC 3.1.4.11]
* PLCB4 (116740954): 1-phosphatidylinositol 4,5-bisphosphate phosphodiesterase beta-4 [K05858; EC 3.1.4.11]
* PLCB2 (116749106): 1-phosphatidylinositol 4,5-bisphosphate phosphodiesterase beta-2 isoform X1 [K05858; EC 3.1.4.11]
* PLCB3 (116758215): 1-phosphatidylinositol 4,5-bisphosphate phosphodiesterase beta-3 [K05858; EC 3.1.4.11]
* 116753261: ras-related protein Rap-1b-like isoform X1 [K07836]
* 116757757: LOW QUALITY PROTEIN: ras-related protein Rap-1b-like [K07836]
* RAP1B (116760187): ras-related protein Rap-1b isoform X1 [K07836]
* RAB3D (116751527): ras-related protein Rab-3D [K07884]
* RAB27B (116739348): ras-related protein Rab-27B [K07886]
* RAB8A (116752208): ras-related protein Rab-8A [K07901]
* RAB11A (116748454): ras-related protein Rab-11A [K07904]
* ADCY1 (116759445): adenylate cyclase type 1 [K08041; EC 4.6.1.1]
* ADCY2 (116752275): adenylate cyclase type 2 [K08042; EC 4.6.1.1]
* ADCY3 (116764233): adenylate cyclase type 3 isoform X1 [K08043; EC 4.6.1.1]
* ADCY4 (116749116): adenylate cyclase type 4 isoform X1 [K08044; EC 4.6.1.1]
* ADCY5 (116753224): adenylate cyclase type 5 [K08045; EC 4.6.1.1]
* ADCY6 (116760787): adenylate cyclase type 6 isoform X1 [K08046; EC 4.6.1.1]
* ADCY7 (116744731): adenylate cyclase type 7 [K08047; EC 4.6.1.1]
* ADCY8 (116742406): adenylate cyclase type 8 [K08048; EC 4.6.1.1]
* ADCY9 (116740403): adenylate cyclase type 9 [K08049; EC 4.6.1.1]
* CPA1 (116759397): carboxypeptidase A1 [K08779; EC 3.4.17.1]
* CPA3 (116753315): LOW QUALITY PROTEIN: mast cell carboxypeptidase A [K08780; EC 3.4.17.1]
* CTRL (116744751): chymotrypsin-like protease [K09632; EC 3.4.21.-]
* SLC12A2 (116751805): solute carrier family 12 member 2 [K10951]
* CEL (116755501): bile salt-activated lipase [K12298; EC 3.1.1.3, 3.1.1.13]
* SLC4A4 (116754361): solute carrier family 4 (sodium bicarbonate cotransporter), member 4 [K13575]
* SLC4A2 (116759263): solute carrier family 4 (anion exchanger), member 2 [K13855]
* PNLIP (116741643): pancreatic triacylglycerol lipase isoform X1 [K14073; EC 3.1.1.3]
* PNLIPRP1 (116741645): inactive pancreatic lipase-related protein 1 [K14074; EC 3.1.1.3]
* 116741658: LOW QUALITY PROTEIN: pancreatic lipase-related protein 2-like [K14075; EC 3.1.1.3]
* TPCN2 (116757624): two pore calcium channel protein 2 [K14077]
* SLC26A3 (116759499): solute carrier family 26 (chloride anion exchanger), member 3 [K14078]
* BST1 (116754525): ADP-ribosyl cyclase/cyclic ADP-ribose hydrolase 2 isoform X1 [K18152; EC 3.2.2.6, 2.4.99.20]
* CA2 (116742742): carbonic anhydrase 2 [K18245; EC 4.2.1.1]
* PRKCB (116739537): protein kinase C beta type isoform X1 [K19662; EC 2.7.11.13]
* PRKCG (116743766): protein kinase C gamma type [K19663; EC 2.7.11.13]

Name of this pathway: Pancreatic secretion - Phocoena sinus (vaquita)
KEGG pathway psiu04972
Class: Organismal Systems > Digestive system
